Fatty acids biosynthesis in Caenibius tardaugens NBRC 16725

Genome GCF_003860345.1 (Alphaproteobacteria); 15 of 15 orthologous groups present.

- AccA, Acetyl-CoA carboxylase alpha subunit (COG0825; EC 6.4.1.2): EGO55_RS01965 (WP_021689306.1, 324 aa)
  hydrogencarbonate + acetyl-CoA + ATP = malonyl-CoA + ADP + phosphate + H(+)
- AccB, Biotin carboxyl carrier protein (COG0511): EGO55_RS03490 (WP_021691148.1, 1205 aa), EGO55_RS15165 (WP_021688531.1, 165 aa)
- AccC, Biotin carboxylase (COG0439; EC 6.3.4.14): EGO55_RS15160 (WP_021688532.1, 450 aa)
  N(6)-biotinyl-L-lysyl-[protein] + hydrogencarbonate + ATP = N(6)-carboxybiotinyl-L-lysyl-[protein] + ADP + phosphate + H(+)
- AccD, Acetyl-CoA carboxylase beta subunit (COG0777; EC 6.4.1.2): EGO55_RS01560 (WP_021689228.1, 283 aa)
  hydrogencarbonate + acetyl-CoA + ATP = malonyl-CoA + ADP + phosphate + H(+)
- FabD, Malonyl CoA-acyl carrier protein transacylase (COG0331; EC 2.3.1.39): EGO55_RS01305 (WP_021689179.1, 312 aa)
  holo-[ACP] + malonyl-CoA = malonyl-[ACP] + CoA
- FabH, 3-oxoacyl-[acyl-carrier-protein] synthase III (COG0332; EC 2.3.1.41;EC 2.3.1.180): EGO55_RS00355 (WP_021688991.1, 322 aa)
  a fatty acyl-[ACP] + malonyl-[ACP] + H(+) = a 3-oxoacyl-[ACP] + holo-[ACP] + CO2; malonyl-[ACP] + acetyl-CoA + H(+) = 3-oxobutanoyl-[ACP] + CO2 + CoA
- FabG, 3-oxoacyl-[acyl-carrier-protein] reductase (COG1028; EC 1.1.1.100): EGO55_RS00030 (WP_021688935.1, 251 aa), EGO55_RS01295 (WP_021689177.1, 250 aa), EGO55_RS01740 (WP_021689263.1, 254 aa), EGO55_RS02210 (WP_021689355.1, 266 aa), EGO55_RS02230 (WP_021689359.1, 262 aa), EGO55_RS02235 (WP_021689360.1, 262 aa), EGO55_RS02255 (WP_021689364.1, 248 aa), EGO55_RS02305 (WP_021689374.1, 286 aa), EGO55_RS02310 (WP_021689375.1, 255 aa), EGO55_RS02365 (WP_201798919.1, 268 aa), EGO55_RS02390 (WP_021689392.1, 262 aa), EGO55_RS02440 (WP_021689402.1, 250 aa), EGO55_RS02450 (WP_021689404.1, 254 aa), EGO55_RS02570 (WP_021689428.1, 315 aa), EGO55_RS02575 (WP_021689429.1, 261 aa), EGO55_RS02590 (WP_021689432.1, 265 aa), EGO55_RS02660 (WP_021689446.1, 256 aa), EGO55_RS02745 (WP_021689463.1, 252 aa), EGO55_RS02780 (WP_021689470.1, 253 aa), EGO55_RS02830 (WP_021689480.1, 287 aa), EGO55_RS02840 (WP_021689482.1, 255 aa), EGO55_RS03015 (WP_021691052.1, 256 aa), EGO55_RS03020 (WP_021691053.1, 203 aa), EGO55_RS03140 (WP_021691077.1, 251 aa), EGO55_RS03155 (WP_021691080.1, 273 aa), EGO55_RS03200 (WP_021691089.1, 267 aa), EGO55_RS03415 (WP_021691133.1, 270 aa), EGO55_RS03530 (WP_021691156.1, 253 aa), EGO55_RS04010 (WP_084620457.1, 264 aa), EGO55_RS04020 (WP_021691926.1, 261 aa), EGO55_RS04030 (WP_021691928.1, 261 aa), EGO55_RS04185 (WP_021692030.1, 255 aa), EGO55_RS04335 (WP_021691902.1, 258 aa), EGO55_RS04820 (WP_021691369.1, 260 aa), EGO55_RS04985 (WP_021691337.1, 268 aa), EGO55_RS05550 (WP_021691226.1, 271 aa), EGO55_RS05565 (WP_021691223.1, 252 aa), EGO55_RS05660 (WP_021691939.1, 260 aa), EGO55_RS05835 (WP_124916734.1, 257 aa), EGO55_RS05875 (WP_021690996.1, 261 aa), EGO55_RS05920 (WP_161566027.1, 268 aa), EGO55_RS06165 (WP_021690938.1, 271 aa), EGO55_RS06200 (WP_021690931.1, 253 aa), EGO55_RS06215 (WP_040716369.1, 304 aa), EGO55_RS06220 (WP_021690927.1, 252 aa), EGO55_RS06285 (WP_021690914.1, 253 aa), EGO55_RS06310 (WP_021690909.1, 254 aa), EGO55_RS06345 (WP_021690902.1, 286 aa), EGO55_RS06680 (WP_021690836.1, 248 aa), EGO55_RS06695 (WP_021690833.1, 227 aa), EGO55_RS06720 (WP_021690828.1, 254 aa), EGO55_RS06735 (WP_021690825.1, 253 aa), EGO55_RS06740 (WP_021690824.1, 267 aa), EGO55_RS06810 (WP_040717280.1, 258 aa), EGO55_RS06815 (WP_244925490.1, 275 aa), EGO55_RS06820 (WP_021691545.1, 272 aa), EGO55_RS06825 (WP_021691544.1, 260 aa), EGO55_RS07075 (WP_161566034.1, 273 aa), EGO55_RS09490 (WP_021689655.1, 240 aa), EGO55_RS10165 (WP_021689520.1, 254 aa), EGO55_RS10175 (WP_021689518.1, 264 aa), EGO55_RS10210 (WP_021689511.1, 260 aa), EGO55_RS11070 (WP_021691582.1, 275 aa), EGO55_RS11460 (WP_021690036.1, 249 aa), EGO55_RS11465 (WP_021690037.1, 265 aa), EGO55_RS11470 (WP_021690038.1, 263 aa), EGO55_RS11490 (WP_021690042.1, 268 aa), EGO55_RS12640 (WP_021690266.1, 284 aa), EGO55_RS13485 (WP_021690430.1, 290 aa), EGO55_RS13500 (WP_021690433.1, 253 aa), EGO55_RS13560 (WP_021690445.1, 299 aa), EGO55_RS13655 (WP_021690464.1, 256 aa), EGO55_RS13695 (WP_021688822.1, 255 aa), EGO55_RS13760 (WP_021688809.1, 301 aa), EGO55_RS13775 (WP_021688806.1, 260 aa), EGO55_RS13840 (WP_021688793.1, 256 aa), EGO55_RS13875 (WP_021688786.1, 314 aa), EGO55_RS13880 (WP_040714690.1, 271 aa), EGO55_RS14285 (WP_021688705.1, 252 aa), EGO55_RS14400 (WP_210766539.1, 277 aa), EGO55_RS14475 (WP_021688667.1, 265 aa), EGO55_RS14500 (WP_021688662.1, 259 aa), EGO55_RS14525 (WP_021688657.1, 258 aa), EGO55_RS14565 (WP_021688649.1, 260 aa), EGO55_RS14615 (WP_021688639.1, 262 aa), EGO55_RS15345 (WP_021688498.1, 257 aa), EGO55_RS15615 (WP_021688446.1, 273 aa), EGO55_RS15665 (WP_021688436.1, 248 aa), EGO55_RS16275 (WP_021688313.1, 228 aa), EGO55_RS18065 (WP_021690730.1, 265 aa), EGO55_RS18105 (WP_021690722.1, 261 aa), EGO55_RS18155 (WP_210766567.1, 254 aa), EGO55_RS18540 (WP_021690635.1, 242 aa)
  a (3R)-hydroxyacyl-[ACP] + NADP(+) = a 3-oxoacyl-[ACP] + NADPH + H(+)
- FabA, 3-hydroxymyristoyl/3-hydroxydecanoyl-[acyl carrier protein] dehydratase (COG0764; EC 4.2.1.59): EGO55_RS15465 (WP_021688474.1, 154 aa)
  a (3R)-hydroxyacyl-[ACP] = a (2E)-enoyl-[ACP] + H2O
- FabI, Enoyl-[acyl-carrier-protein] reductase (COG0623; EC 1.3.1.9): EGO55_RS08325 (WP_021689887.1, 267 aa), EGO55_RS18515 (WP_021690640.1, 257 aa)
  a 2,3-saturated acyl-[ACP] + NAD(+) = a (2E)-enoyl-[ACP] + NADH + H(+)
- FabB, 3-oxoacyl-[acyl-carrier-protein] synthase (COG0304; EC 2.3.1.41): EGO55_RS15700 (WP_021688429.1, 421 aa)
  a fatty acyl-[ACP] + malonyl-[ACP] + H(+) = a 3-oxoacyl-[ACP] + holo-[ACP] + CO2
- PaaJ, Acetyl-CoA acetyltransferase (COG0183; EC 2.3.1.9): EGO55_RS03105 (WP_021691070.1, 389 aa), EGO55_RS03475 (WP_021691145.1, 421 aa), EGO55_RS05015 (WP_021691331.1, 390 aa), EGO55_RS05665 (WP_021691938.1, 401 aa), EGO55_RS05760 (WP_021691019.1, 400 aa), EGO55_RS06145 (WP_021690942.1, 383 aa), EGO55_RS06640 (WP_021690844.1, 381 aa), EGO55_RS09255 (WP_021689701.1, 395 aa), EGO55_RS12175 (WP_021690173.1, 397 aa), EGO55_RS13535 (WP_021690440.1, 384 aa), EGO55_RS13550 (WP_021690443.1, 381 aa), EGO55_RS13720 (WP_021688817.1, 393 aa), EGO55_RS13750 (WP_021688811.1, 384 aa), EGO55_RS13790 (WP_021688803.1, 400 aa), EGO55_RS14320 (WP_021688698.1, 401 aa), EGO55_RS20150 (WP_021688872.1, 398 aa)
  2 acetyl-CoA = acetoacetyl-CoA + CoA
- FadB, 3-hydroxyacyl-CoA dehydrogenase (COG1250; EC 1.1.1.35): EGO55_RS04535 (WP_021691978.1, 686 aa), EGO55_RS04950 (WP_021691344.1, 481 aa), EGO55_RS10070 (WP_124916863.1, 686 aa), EGO55_RS11440 (WP_021690032.1, 289 aa), EGO55_RS11525 (WP_021690049.1, 693 aa), EGO55_RS14325 (WP_021688697.1, 719 aa)
  a (3S)-3-hydroxyacyl-CoA + NAD(+) = a 3-oxoacyl-CoA + NADH + H(+)
- CaiD, Enoyl-CoA hydratase/carnithine racemase (COG1024; EC 4.2.1.17;EC 4.2.1.149): EGO55_RS02010 (WP_021689315.1, 262 aa), EGO55_RS04025 (WP_021691927.1, 256 aa), EGO55_RS04035 (WP_084620460.1, 282 aa), EGO55_RS04535 (WP_021691978.1, 686 aa), EGO55_RS04910 (WP_210766648.1, 243 aa), EGO55_RS04955 (WP_021691343.1, 263 aa), EGO55_RS05640 (WP_021691943.1, 255 aa), EGO55_RS05670 (WP_021691937.1, 305 aa), EGO55_RS06155 (WP_021690940.1, 256 aa), EGO55_RS06335 (WP_021690904.1, 255 aa), EGO55_RS10070 (WP_124916863.1, 686 aa), EGO55_RS10160 (WP_021689521.1, 258 aa), EGO55_RS11525 (WP_021690049.1, 693 aa), EGO55_RS12400 (WP_021690218.1, 260 aa), EGO55_RS12405 (WP_021690219.1, 348 aa), EGO55_RS13405 (WP_021690414.1, 293 aa), EGO55_RS13540 (WP_021690441.1, 385 aa), EGO55_RS13545 (WP_021690442.1, 268 aa), EGO55_RS13725 (WP_021688816.1, 304 aa), EGO55_RS13735 (WP_021688814.1, 249 aa), EGO55_RS13910 (WP_021688779.1, 266 aa), EGO55_RS14325 (WP_021688697.1, 719 aa), EGO55_RS14335 (WP_021688695.1, 260 aa), EGO55_RS18090 (WP_021690725.1, 271 aa), EGO55_RS18095 (WP_021690724.1, 262 aa), EGO55_RS18410 (WP_021690661.1, 259 aa), EGO55_RS20225 (WP_021688887.1, 319 aa)
  (1) a 4-saturated-(3S)-3-hydroxyacyl-CoA = a (3E)-enoyl-CoA + H2O. (2) a (3S)-3-hydroxyacyl-CoA = a (2E)-enoyl-CoA + H2O; (R)-carnitinyl-CoA = crotonobetainyl-CoA + H2O
- CaiA, Acyl-CoA dehydrogenase (COG1960; EC 1.3.99.-): EGO55_RS03115 (WP_021691072.1, 384 aa), EGO55_RS03125 (WP_021691074.1, 392 aa), EGO55_RS04525 (WP_021691980.1, 375 aa), EGO55_RS04530 (WP_021691979.1, 396 aa), EGO55_RS05235 (WP_021691288.1, 389 aa), EGO55_RS05265 (WP_021691282.1, 404 aa), EGO55_RS05590 (WP_021691218.1, 400 aa), EGO55_RS05650 (WP_283234548.1, 384 aa), EGO55_RS06330 (WP_210766660.1, 389 aa), EGO55_RS06395 (WP_021690892.1, 388 aa), EGO55_RS06615 (WP_021690849.1, 391 aa), EGO55_RS06635 (WP_021690845.1, 402 aa), EGO55_RS06655 (WP_021690841.1, 371 aa), EGO55_RS11530 (WP_021690050.1, 402 aa), EGO55_RS12410 (WP_021690220.1, 381 aa), EGO55_RS13440 (WP_021690421.1, 397 aa), EGO55_RS13565 (WP_021690446.1, 373 aa), EGO55_RS13585 (WP_021690450.1, 395 aa), EGO55_RS13690 (WP_021688823.1, 400 aa), EGO55_RS13740 (WP_021688813.1, 385 aa), EGO55_RS13745 (WP_021688812.1, 343 aa), EGO55_RS13765 (WP_021688808.1, 351 aa), EGO55_RS13770 (WP_021688807.1, 392 aa), EGO55_RS13920 (WP_201798916.1, 383 aa), EGO55_RS13925 (WP_021688776.1, 326 aa), EGO55_RS14230 (WP_021688715.1, 383 aa), EGO55_RS14280 (WP_021688706.1, 428 aa), EGO55_RS14330 (WP_021688696.1, 384 aa), EGO55_RS15640 (WP_021688441.1, 384 aa), EGO55_RS16230 (WP_040714739.1, 389 aa), EGO55_RS16315 (WP_021688305.1, 373 aa), EGO55_RS16320 (WP_021688304.1, 394 aa), EGO55_RS18085 (WP_021690726.1, 696 aa), EGO55_RS19190 (WP_021690508.1, 601 aa), EGO55_RS19840 (WP_021691745.1, 394 aa)
- AcpP, Acyl carrier protein (COG0236): EGO55_RS11360 (WP_021690016.1, 80 aa), EGO55_RS15695 (WP_021688430.1, 78 aa)
